Pathway: mRNA surveillance pathway - Brachypodium distachyon (stiff brome)
KEGG pathway bdi03015
Organism: Brachypodium distachyon (stiff brome) (Eukaryotes > Plants > Monocots > Grass family)
Projected from a reference pathway through KEGG orthologs, so not all of it need apply to this organism.
Class: Genetic Information Processing > Translation

The mRNA surveillance pathway is a quality control mechanism that detects and degrades abnormal mRNAs. These pathways include nonsense-mediated mRNA decay (NMD), nonstop mRNA decay (NSD), and no-go decay (NGD). NMD is a mechanism that eliminates mRNAs containing premature translation-termination codons (PTCs). In vertebrates, PTCs trigger efficient NMD when located upstream of an exon junction complex (EJC). Upf3, together with Upf1 and Upf2, may signal the presence of the PTC to the 5'end of the transcript, resulting in decapping and rapid exonucleolytic digestion of the mRNA. In the NSD pathway, which targets mRNAs lacking termination codons, the ribosome is believed to translate through the 3' untranslated region and stall at the end of the poly(A) tail. NSD involves an eRF3-like protein, Ski7p, which is hypothesized to bind the empty A site of the ribosome and recruit the exosome to degrade the mRNA from the 3' end. NGD targets mRNAs with stalls in translation elongation for endonucleolytic cleavage in a process involving the Dom34 and Hbs1 proteins.

## Interactions and regulation (reference wiring, genes placed by orthology)
  100839026 [NCBP1] binds 100823085 [NCBP2] and 100838876 [UPF1].
  100831657 [NUDT21]/100833966 [NUDT21]/100834278 [NUDT21] binds 100827188 [CPSF6_7]/100838039 [CPSF6_7].
  100820915 [CLP1] binds 100826665 [PCF11].
  The complex of 100824755 [CPSF3]/100846455 [CPSF3] + 100830470 [CPSF2]/100835825 [CPSF2] + 100831691 [CPSF1] + 100837853 [CPSF4] binds the complex of 100834292 [PFS2] + 100820899 [WDR82]/100832902 [WDR82] + 100821631 [PPP1C] group (100821631 [PPP1C], 100822417 [PPP1C], 100827362 [PPP1C], 100829796 [PPP1C], 100836069 [PPP1C], 100838096 [PPP1C], 100839636 [PPP1C], 100841528 [PPP1C]) + 100829441 [SSU72].
  100827067 [SYMPK]/100836703 [SYMPK] binds the complex of 100821260 [CSTF2] group (100821260 [CSTF2], 100840159 [CSTF2], 100843721 [CSTF2], 100844026 [CSTF2], 104581410 [CSTF2]) + 100838953 [CSTF3].
  100832671 [MSI] group (100832671 [MSI], 100836006 [MSI], 100839859 [MSI], 100845489 [MSI], 100846266 [MSI], 100846541 [MSI]) binds 100827201 [PABPC] group (100827201 [PABPC], 100828353 [PABPC], 100828713 [PABPC], 100829057 [PABPC], 100845138 [PABPC], 100846563 [PABPC]).
  100821160 [ETF1] group (100821160 [ETF1], 100821402 [ETF1], 100824892 [ETF1], 100844328 [ETF1], 104585217 [ETF1]) binds the complex of 100838876 [UPF1] + 100824868 [UPF2]/100845822 [UPF2] + 100844832 [UPF3].
  The complex of 100838876 [UPF1] + 100824868 [UPF2]/100845822 [UPF2] + 100844832 [UPF3] binds 100835861 [ERF3]/100841181 [ERF3].
  100835861 [ERF3]/100841181 [ERF3] binds 100827201 [PABPC] group.
  104581974 [SMG1] binds 100821821 [PPP2C] group (100821821 [PPP2C], 100827255 [PPP2C], 100829134 [PPP2C], 100829341 [PPP2C], 100830600 [PPP2C], 100831472 [PPP2R1], 100846752 [PPP2R1], 100835234 [PPP2R2], 100837992 [PPP2R2], 100839377 [PPP2R2], 100824191 [PPP2R3], 100829304 [PPP2R3], 100839320 [PPP2R3], 100823841 [PPP2R5], 100826549 [PPP2R5], 100827231 [PPP2R5], 100832862 [PPP2R5], 100834746 [PPP2R5], 100839164 [PPP2R5], 100842133 [PPP2R5], 100844608 [PPP2R5], 100845308 [PPP2R5]) and 100826571 [SMG7].
  104581974 [SMG1] activates 100838876 [UPF1] by phosphorylation and binding.
  100826571 [SMG7] binds 100838876 [UPF1].
  100826934 [HBS1]/100840685 [HBS1] binds 100821812 [PELO]/100821881 [PELO]/100826184 [PELO].

## Genes
  100839026: nuclear cap-binding protein subunit 1 [K12882]
  100823085: nuclear cap-binding protein subunit 2 [K12883]
  100844832: regulator of nonsense transcripts UPF3 isoform X1 [K14328]
  100821968: RNA-binding protein Y14B-like [K12876]
  100837258: RNA-binding protein Y14A [K12876]
  100846603: RNA-binding protein Y14A [K12876]
  100828610: protein mago nashi homolog 2 [K12877]
  100830518: eukaryotic initiation factor 4A-III homolog A [K13025; EC 5.6.2.7]
  100838725: eukaryotic initiation factor 4A-III homolog A [K13025; EC 5.6.2.7]
  100828108: histone deacetylase complex subunit SAP18 [K14324]
  100834865: pinin isoform X1 [K13114]
  100828438: apoptotic chromatin condensation inducer in the nucleus isoform X1 [K12875]
  100830765: formin-like protein 5 [K12875]
  100830616: serine/arginine-rich splicing factor SR45 isoform X1 [K14325]
  100845778: serine/arginine-rich splicing factor SR45 isoform X1 [K14325]
  112269372: uncharacterized protein LOC112269372 [K14325]
  100820831: THO complex subunit 4A [K12881]
  100821328: THO complex subunit 4D [K12881]
  100823621: THO complex subunit 4B isoform X1 [K12881]
  100828658: THO complex subunit 4A [K12881]
  100841511: THO complex subunit 4D [K12881]
  100843825: THO complex subunit 4B isoform X2 [K12881]
  LOS4 (100841980): DEAD-box ATP-dependent RNA helicase 38 [K18655; EC 5.6.2.7]
  100832549: protein GLE1 [K18723]
  100844247: protein GLE1 isoform X1 [K18723]
  100824690: DEAD-box ATP-dependent RNA helicase 15 isoform X1 [K12812; EC 5.6.2.7]
  100826234: DEAD-box ATP-dependent RNA helicase 15 isoform X1 [K12812; EC 5.6.2.7]
  100826546: DEAD-box ATP-dependent RNA helicase 15 isoform X1 [K12812; EC 5.6.2.7]
  100837845: partner of Y14 and mago isoform X1 [K14294]
  100836380: serine/arginine repetitive matrix protein 1 [K13171]
  100825234: mRNA-capping enzyme isoform X1 [K13917; EC 2.7.7.50, 3.6.1.74]
  100840366: mRNA-capping enzyme [K13917; EC 2.7.7.50, 3.6.1.74]
  100828556: mRNA cap guanine-N7 methyltransferase 2 isoform X3 [K00565; EC 2.1.1.56]
  100832725: mRNA cap guanine-N7 methyltransferase 1 [K00565; EC 2.1.1.56]
  100845209: mRNA cap guanine-N7 methyltransferase 1 [K00565; EC 2.1.1.56]
  100837382: transcription initiation factor TFIID subunit 15b [K13098]
  100843138: polyadenylate-binding protein 2 [K14396]
  100844180: polyadenylate-binding protein 2 [K14396]
  100845812: polyadenylate-binding protein 1 [K14396]
  100831657: pre-mRNA cleavage factor Im 25 kDa subunit 1 [K14397]
  100833966: pre-mRNA cleavage factor Im 25 kDa subunit 2 [K14397]
  100834278: pre-mRNA cleavage factor Im 25 kDa subunit 2 isoform X1 [K14397]
  100827188: cleavage and polyadenylation specificity factor subunit 6 [K14398]
  100838039: RNA-binding protein cabeza [K14398]
  100823067: nuclear poly(A) polymerase 4 [K14376; EC 2.7.7.19]
  100827101: nuclear poly(A) polymerase 3 isoform X2 [K14376; EC 2.7.7.19]
  100827554: nuclear poly(A) polymerase 2 [K14376; EC 2.7.7.19]
  100827786: nuclear poly(A) polymerase 1 [K14376; EC 2.7.7.19]
  100844248: nuclear poly(A) polymerase 4 isoform X1 [K14376; EC 2.7.7.19]
  100845437: nuclear poly(A) polymerase 3 [K14376; EC 2.7.7.19]
  100820915: protein CLP1 homolog [K14399; EC 2.7.1.78]
  100826665: polyadenylation and cleavage factor homolog 4 [K14400]
  100831691: probable cleavage and polyadenylation specificity factor subunit 1 isoform X1 [K14401]
  100830470: cleavage and polyadenylation specificity factor subunit 2 isoform X2 [K14402]
  100835825: cleavage and polyadenylation specificity factor subunit 2 isoform X2 [K14402]
  100824755: cleavage and polyadenylation specificity factor subunit 3-I [K14403; EC 3.1.27.-]
  100846455: cleavage and polyadenylation specificity factor subunit 3-I [K14403; EC 3.1.27.-]
  100837853: zinc finger CCCH domain-containing protein 45 [K14404]
  100834292: flowering time control protein FY [K15542]
  100820899: protein ANTHESIS POMOTING FACTOR 1 [K14962]
  100832902: protein ANTHESIS POMOTING FACTOR 1 isoform X1 [K14962]
  100821631: serine/threonine-protein phosphatase PP1 isoform X2 [K06269; EC 3.1.3.16]
  100822417: serine/threonine-protein phosphatase PP1 [K06269; EC 3.1.3.16]
  100827362: serine/threonine-protein phosphatase alpha-3 isoform [K06269; EC 3.1.3.16]
  100829796: serine/threonine-protein phosphatase PP1 [K06269; EC 3.1.3.16]
  100836069: serine/threonine-protein phosphatase PP1 [K06269; EC 3.1.3.16]
  100838096: serine/threonine-protein phosphatase PP1 [K06269; EC 3.1.3.16]
  100839636: serine/threonine-protein phosphatase PP1 [K06269; EC 3.1.3.16]
  100841528: serine/threonine-protein phosphatase PP1 [K06269; EC 3.1.3.16]
  100829441: RNA polymerase II subunit A C-terminal domain phosphatase SSU72 [K15544; EC 3.1.3.16]
  100821260: cleavage stimulation factor subunit 2 [K14407]
  100840159: cleavage stimulating factor 64 isoform X2 [K14407]
  100843721: cleavage stimulating factor 64 [K14407]
  100844026: cleavage stimulating factor 64 [K14407]
  104581410: cleavage stimulating factor 64 [K14407]
  100838953: cleavage stimulation factor subunit 77 isoform X1 [K14408]
  100827067: symplekin isoform X2 [K06100]
  100836703: symplekin isoform X1 [K06100]
  100832671: heterogeneous nuclear ribonucleoprotein 1 [K14411]
  100836006: heterogeneous nuclear ribonucleoprotein 1 [K14411]
  100839859: RNA-binding protein 1 [K14411]
  100845489: LOW QUALITY PROTEIN: heterogeneous nuclear ribonucleoprotein A2 homolog 2 [K14411]
  100846266: heterogeneous nuclear ribonucleoprotein 1 [K14411]
  100846541: heterogeneous nuclear ribonucleoprotein 1 [K14411]
  100827201: polyadenylate-binding protein 2 [K13126]
  100828353: polyadenylate-binding protein 7 isoform X1 [K13126]
  100828713: polyadenylate-binding protein 2 [K13126]
  100829057: polyadenylate-binding protein 2 [K13126]
  100845138: probable RNA-binding protein 19 isoform X2 [K13126]
  100846563: polyadenylate-binding protein 4-like [K13126]
  100821160: eukaryotic peptide chain release factor subunit 1-3 [K03265]
  100821402: eukaryotic peptide chain release factor subunit 1-2 [K03265]
  100824892: eukaryotic peptide chain release factor subunit 1-2 [K03265]
  100844328: eukaryotic peptide chain release factor subunit 1-3 [K03265]
  104585217: eukaryotic peptide chain release factor subunit 1-1 [K03265]
  100835861: eukaryotic peptide chain release factor GTP-binding subunit ERF3A [K03267]
  100841181: eukaryotic peptide chain release factor GTP-binding subunit ERF3A isoform X2 [K03267]
  100838876: regulator of nonsense transcripts 1 homolog [K14326; EC 5.6.2.5, 5.6.2.3]
  100824868: regulator of nonsense transcripts UPF2 isoform X1 [K14327]
  100845822: regulator of nonsense transcripts UPF2 [K14327]
  104581974: serine/threonine-protein kinase SMG1 [K08873; EC 2.7.11.1]
  100826571: protein SMG7 [K14409]
  100821821: serine/threonine-protein phosphatase PP2A-1 catalytic subunit [K04382; EC 3.1.3.16]
  100827255: serine/threonine-protein phosphatase PP2A-2 catalytic subunit [K04382; EC 3.1.3.16]
  100829134: serine/threonine-protein phosphatase PP2A-4 catalytic subunit isoform X2 [K04382; EC 3.1.3.16]
  100829341: serine/threonine-protein phosphatase PP2A-2 catalytic subunit [K04382; EC 3.1.3.16]
  100830600: serine/threonine-protein phosphatase PP2A-1 catalytic subunit [K04382; EC 3.1.3.16]
  100831472: serine/threonine-protein phosphatase 2A 65 kDa regulatory subunit A beta isoform isoform X1 [K03456]
  100846752: serine/threonine-protein phosphatase 2A 65 kDa regulatory subunit A beta isoform isoform X1 [K03456]
  100835234: serine/threonine protein phosphatase 2A 55 kDa regulatory subunit B beta isoform isoform X2 [K04354]
  100837992: serine/threonine protein phosphatase 2A 55 kDa regulatory subunit B beta isoform isoform X2 [K04354]
  100839377: serine/threonine protein phosphatase 2A 55 kDa regulatory subunit B alpha isoform isoform X1 [K04354]
  100824191: probable serine/threonine-protein phosphatase 2A regulatory subunit B'' subunit TON2 isoform X2 [K11583]
  100829304: probable serine/threonine protein phosphatase 2A regulatory subunit B''delta [K11583]
  100839320: probable serine/threonine protein phosphatase 2A regulatory subunit B''delta isoform X1 [K11583]
  100823841: serine/threonine protein phosphatase 2A 57 kDa regulatory subunit B' theta isoform [K11584]
  100826549: serine/threonine protein phosphatase 2A 57 kDa regulatory subunit B' kappa isoform [K11584]
  100827231: serine/threonine protein phosphatase 2A 59 kDa regulatory subunit B' eta isoform [K11584]
  100832862: serine/threonine protein phosphatase 2A 57 kDa regulatory subunit B' kappa isoform [K11584]
  100834746: serine/threonine protein phosphatase 2A 57 kDa regulatory subunit B' theta isoform [K11584]
  100839164: serine/threonine protein phosphatase 2A 57 kDa regulatory subunit B' beta isoform [K11584]
  100842133: serine/threonine protein phosphatase 2A 57 kDa regulatory subunit B' kappa isoform isoform X1 [K11584]
  100844608: serine/threonine protein phosphatase 2A 57 kDa regulatory subunit B' alpha isoform [K11584]
  100845308: serine/threonine protein phosphatase 2A 57 kDa regulatory subunit B' theta isoform [K11584]
  100826934: HBS1-like protein [K14416]
  100840685: HBS1-like protein isoform X1 [K14416]
  100821812: protein PELOTA 1 [K06965]
  100821881: protein PELOTA 1 isoform X1 [K06965]
  100826184: protein PELOTA 1 [K06965]
  100825966: 30S ribosomal protein 2, chloroplastic [K28431]
